One subsystem of Gut microbiome atlas model msp_1389, a genome-scale metabolic model of unclassified Anaeroplasmataceae (metagenomic species pangenome msp_1389): 8 reactions.
The model file names no subsystems; reactions are grouped by the subsystem or pathway that their identifiers have in BiGG, VMH, KEGG or MetaCyc, so a group may be only a fragment of its pathway.

- H2O + Phosphoenolpyruvate + D-Erythrose4-phosphate => Phosphate + H+ + DAHP in the cytosol. Phosphoenolpyruvate:D-erythrose-4-phosphate (EC 2.5.1.54, 4.1.2.15), no gene assigned.
- DAHP => Phosphate + H+ + 5-Dehydroquinate in the cytosol. 2-Dehydro-3-deoxy-D-arabino-heptonate 7-phosphate phosphate-lyase (EC 4.2.3.4, 4.6.1.3), no gene assigned.
- 5-Dehydroquinate => H2O + 3-Dehydroshikimate in the cytosol. 3-Dehydroquinate hydro-lyase (EC 4.2.1.10), no gene assigned.
- NADP + Shikimate <=> NADPH + H+ + 3-Dehydroshikimate in the cytosol. Shikimate:NADP+ 5-oxidoreductase (EC 1.1.1.25, 1.1.1.282), no gene assigned.
- ATP + Shikimate => ADP + 3-phosphoshikimate in the cytosol. ATP:shikimate 3-phosphotransferase (EC 2.7.1.71), no gene assigned.
- Phosphoenolpyruvate + 3-phosphoshikimate <=> Phosphate + H+ + 5-O--1-Carboxyvinyl-3-phosphoshikimate in the cytosol. Phosphoenolpyruvate:3-phosphoshikimate (EC 2.5.1.19), no gene assigned.
- 5-O--1-Carboxyvinyl-3-phosphoshikimate => Phosphate + H+ + Chorismate in the cytosol. 5-O-(1-Carboxyvinyl)-3-phosphoshikimate phosphate-lyase (EC 4.2.3.5), no gene assigned.
- Chorismate => Prephenate in the cytosol. Chorismate pyruvatemutase (EC 5.4.99.5), no gene assigned.

Subsystem: Phenylalanine, tyrosine and tryptophan biosynthesis